Organism: Oryza rufipogon

Inferred computationally, by protein orthology, from the curated rice pathway; names of forms and residue numbers follow that pathway's proteins.

Steps, following the curated links (steps without a link are placed after those that make their inputs):

1. 4-coumaroyl-CoA+shikimate+coumaroyl-CoA->4-coumaroylshikimate+coenzyme A
Reaction: 4-coumaroyl-CoA + SKM + coumaroyl-CoA -> 4-coumaroylshikimate + CoA-SH
Takes place in: cytosol
Enzyme or catalyst: ORUFI02G25250, acyltransferase activity, transferring groups other than amino-acyl groups (EC 2.3.1)
Where:
  SKM = shikimic acid
  4-coumaroylshikimate = 4-coumaroylshikimic acid
  CoA-SH = coenzyme A(4-)
Next: step 2

2. 4-coumaroylshikimate+NADPH+O2->caffeoylshikimate+NADP++H2O
Reaction: 4-coumaroylshikimate + NADPH + H+ + O2 -> caffeoylshikimate + NADP+ + H2O
Takes place in: cytosol
Enzyme or catalyst: ORUFI05G22590, monooxygenase activity
Next: step 3

3. caffeoylshikimate+coenzyme A->caffeoyl-CoA+shikimate
Reaction: caffeoylshikimate + CoA-SH -> caffeoyl-CoA + SKM
Takes place in: cytosol
Enzyme or catalyst: ORUFI02G25250, acyltransferase activity, transferring groups other than amino-acyl groups (EC 2.3.1)

4. 4-coumaroyl-CoA+quinate+coumaroyl-CoA->4-coumaroylquinate+coenzyme A
Reaction: 4-coumaroyl-CoA + quinate + coumaroyl-CoA -> 4-coumaroylquinate + CoA-SH
Takes place in: cytosol
Enzyme or catalyst: ORUFI02G25250, acyltransferase activity, transferring groups other than amino-acyl groups (EC 2.3.1)
Where:
  quinate = (-)-quinic acid
Next: step 5

5. 4-coumaroylquinate+NADPH+O2->caffeoylquinate+NADP++H2O
Reaction: 4-coumaroylquinate + NADPH + H+ + O2 -> caffeoylquinate + NADP+ + H2O
Takes place in: cytosol
Enzyme or catalyst: ORUFI05G22590, monooxygenase activity
Next: step 6

6. caffeoylquinate+coenzyme A->caffeoyl-CoA+quinate
Reaction: caffeoylquinate + CoA-SH -> caffeoyl-CoA + quinate
Takes place in: cytosol
Enzyme or catalyst: ORUFI02G25250, acyltransferase activity, transferring groups other than amino-acyl groups (EC 2.3.1)

7. feruloyl-CoA+NADPH->coniferyl aldehyde+NADP++coenzyme A
Reaction: feruloyl-CoA + NADPH -> coniferyl aldehyde + NADP+ + CoA-SH
Takes place in: cytosol
Enzyme or catalyst: cinnamoyl-CoA reductase, cinnamoyl-CoA reductase (NADP+) activity (EC 1.2.1.44)
Where:
  feruloyl-CoA = trans-feruloyl-CoA
  cinnamoyl-CoA reductase = any of ORUFI08G18100, ORUFI09G11190
Next: step 8

8. coniferyl aldehyde+NADPH+O2->5-hydroxy-coniferaldehyde+NADP++H2O
Reaction: NADPH + O2 + H+ + coniferyl aldehyde -> 5-hydroxy-coniferaldehyde + NADP+ + H2O
Takes place in: cytosol
Enzyme or catalyst: cytochrome P450, monooxygenase activity
Where:
  cytochrome P450 = any of ORUFI10G16540, ORUFI03G00780

9. 4-coumaroyl-CoA+coumaroyl-CoA+NADPH->coumaraldehyde+NADP++coenzyme A
Reaction: 4-coumaroyl-CoA + coumaroyl-CoA + NADPH + H+ -> coumaraldehyde + NADP+ + CoA-SH
Takes place in: cytosol
Enzyme or catalyst: cinnamoyl-CoA reductase, cinnamoyl-CoA reductase (NADP+) activity (EC 1.2.1.44)

Members (6): ORUFI02G25250, ORUFI03G00780, ORUFI05G22590, ORUFI08G18100, ORUFI09G11190, ORUFI10G16540

These steps make up the pathway: Phenylpropanoid biosynthesis
Plant Reactome R-ORU-1119316; GO: phenylpropanoid biosynthetic process (GO:0009699)

Parent pathway: Secondary metabolism